MapMan bin: Photosynthesis > photophosphorylation > chlororespiration > NADH dehydrogenase-like (NDH) complex > electron donor-binding subcomplex E
Species: Secale cereale
Database: MapMan bin assignment (PLAZA 5.0)
Identifier: 1.1.8.1.5
Parent bin: Photosynthesis > photophosphorylation > chlororespiration > NADH dehydrogenase-like (NDH) complex
Child terms with annotated genes: Photosynthesis > photophosphorylation > chlororespiration > NADH dehydrogenase-like (NDH) complex > electron donor-binding subcomplex E > component NdhS (1); Photosynthesis > photophosphorylation > chlororespiration > NADH dehydrogenase-like (NDH) complex > electron donor-binding subcomplex E > component NdhT (2); Photosynthesis > photophosphorylation > chlororespiration > NADH dehydrogenase-like (NDH) complex > electron donor-binding subcomplex E > component NdhU (1); Photosynthesis > photophosphorylation > chlororespiration > NADH dehydrogenase-like (NDH) complex > electron donor-binding subcomplex E > component NdhV (1)

Photosynthesis > photophosphorylation > chlororespiration > NADH dehydrogenase-like (NDH) complex > electron donor-binding subcomplex E > component NdhS (1):
GWHGASIY001339

Photosynthesis > photophosphorylation > chlororespiration > NADH dehydrogenase-like (NDH) complex > electron donor-binding subcomplex E > component NdhT (2):
GWHGASIY019034, GWHGASIY021705

Photosynthesis > photophosphorylation > chlororespiration > NADH dehydrogenase-like (NDH) complex > electron donor-binding subcomplex E > component NdhU (1):
GWHGASIY025063

Photosynthesis > photophosphorylation > chlororespiration > NADH dehydrogenase-like (NDH) complex > electron donor-binding subcomplex E > component NdhV (1):
GWHGASIY007376
